One subsystem of AGORA2 Aliivibrio salmonicida LFI1238, a genome-scale metabolic model of Aliivibrio salmonicida LFI1238, version 2.01: 13 reactions and 7 genes.

1. Amylomaltase (maltotriose), EC 2.4.1.25
   Maltose + maltotriose => D-glucose + Maltotetraose  (cytosol)
   Genes: Aliivibrio_salmonicida_LFI1238__.RAST.CDS.3296

2. beta-glucosidase (methyl-alpha-D-glucoside), EC 3.2.1.21
   H2O + alpha-Methyl-D-glucoside <=> D-glucose + methanol  (cytosol)
   Genes: Aliivibrio_salmonicida_LFI1238__.RAST.CDS.745

3. beta-glucosidase, EC 3.2.1.21
   H2O + beta-Methylglucoside <=> D-glucose + methanol  (cytosol)
   Genes: Aliivibrio_salmonicida_LFI1238__.RAST.CDS.745

4. Amylomaltase (maltotetraose), EC 2.4.1.25
   Maltose + Maltotetraose => D-glucose + maltopentaose  (cytosol)
   Genes: Aliivibrio_salmonicida_LFI1238__.RAST.CDS.3296

5. Amylomaltase (maltopentaose), EC 2.4.1.25
   Maltose + maltopentaose => D-glucose + Maltohexaose  (cytosol)
   Genes: Aliivibrio_salmonicida_LFI1238__.RAST.CDS.3296

6. Amylomaltase (maltohexaose), EC 2.4.1.25
   Maltose + Maltohexaose => D-glucose + maltoheptaose  (cytosol)
   Genes: Aliivibrio_salmonicida_LFI1238__.RAST.CDS.3296

7. 1,4-beta-D-Glucan glucohydrolase, EC 3.2.1.21
   cellobiose + H2O => 2 D-glucose  (cytosol)
   Genes: Aliivibrio_salmonicida_LFI1238__.RAST.CDS.745

8. glycogen synthase (ADPGlc), EC 2.4.1.21
   ADP alpha-D-glucoside(2-) => ADP + Glycogen + H+  (cytosol)
   Genes: Aliivibrio_salmonicida_LFI1238__.RAST.CDS.3512

9. glycogen phosphorylase
   Glycogen + phosphate => D-Glucose 1-phosphate  (cytosol)
   Genes: Aliivibrio_salmonicida_LFI1238__.RAST.CDS.3295

10. maltose-6-phosphate hydrolase, EC 3.2.1.122
   H2O + Maltose 6-phosphate => D-Glucose 6-phosphate + D-glucose  (cytosol)

11. maltose O-acetyltransferase, EC 2.3.1.79
   Acetyl-CoA + Maltose <=> Acetyl-maltose + CoA  (cytosol)
   Genes: Aliivibrio_salmonicida_LFI1238__.RAST.CDS.1600

12. trehalose-6-phosphate hydrolase, EC 3.2.1.93
   H2O + alpha,alpha-Trehalose 6-phosphate => D-Glucose 6-phosphate + D-glucose  (cytosol)
   Genes: Aliivibrio_salmonicida_LFI1238__.RAST.CDS.3871

13. UDPglucose Pyrophosphohydrolase, EC 3.6.1.45, 3.6.1.8, 3.6.1.9
   H2O + UDPglucose => D-Glucose 1-phosphate + 2 H+ + UMP  (cytosol)
   Genes: Aliivibrio_salmonicida_LFI1238__.RAST.CDS.846

Genes: Aliivibrio_salmonicida_LFI1238__.RAST.CDS.3296, Aliivibrio_salmonicida_LFI1238__.RAST.CDS.745, Aliivibrio_salmonicida_LFI1238__.RAST.CDS.3295, Aliivibrio_salmonicida_LFI1238__.RAST.CDS.3512, Aliivibrio_salmonicida_LFI1238__.RAST.CDS.1600, Aliivibrio_salmonicida_LFI1238__.RAST.CDS.3871, Aliivibrio_salmonicida_LFI1238__.RAST.CDS.846

Subsystem: Starch and sucrose metabolism